A KEGG organism pathway
Organism: Brevundimonas albigilva (Prokaryotes > Bacteria > Alphaproteobacteria > Brevundimonas)
The steps and any description are KEGG's general ones. This genome's genes are matched to them by orthology.

[Reaction sequence 1]
(1) L-Leucine <=> 4-Methyl-2-oxopentanoate. L-Leucine + 2-Oxoglutarate <=> 4-Methyl-2-oxopentanoate + L-Glutamate (R01090, EC 2.6.1.42). Catalysed by branched-chain amino acid aminotransferase: M8231_01355, M8231_02320.
(2) 4-Methyl-2-oxopentanoate + Enzyme N6-(lipoyl)lysine => [Dihydrolipoyllysine-residue (2-methylpropanoyl)transferase] S-(3-methylbutanoyl)dihydrolipoyllysine. 4-Methyl-2-oxopentanoate + Thiamin diphosphate <=> 3-Methyl-1-hydroxybutyl-ThPP + CO2 (R07601, EC 1.2.4.4). Catalysed by 2-oxoisovalerate dehydrogenase E1 component subunit alpha: M8231_13850; 2-oxoisovalerate dehydrogenase E1 component subunit beta: M8231_13855. Then: 3-Methyl-1-hydroxybutyl-ThPP + Enzyme N6-(lipoyl)lysine <=> [Dihydrolipoyllysine-residue (2-methylpropanoyl)transferase] S-(3-methylbutanoyl)dihydrolipoyllysine + Thiamin diphosphate (R07602, EC 1.2.4.4). Catalysed by 2-oxoisovalerate dehydrogenase E1 component subunit alpha: M8231_13850; 2-oxoisovalerate dehydrogenase E1 component subunit beta: M8231_13855.
(3) [Dihydrolipoyllysine-residue (2-methylpropanoyl)transferase] S-(3-methylbutanoyl)dihydrolipoyllysine => 3-Methylbutanoyl-CoA + Enzyme N6-(dihydrolipoyl)lysine. 3-Methylbutanoyl-CoA + Enzyme N6-(dihydrolipoyl)lysine <=> CoA + [Dihydrolipoyllysine-residue (2-methylpropanoyl)transferase] S-(3-methylbutanoyl)dihydrolipoyllysine (R04097, EC 2.3.1.168). Catalysed by 2-oxoisovalerate dehydrogenase E2 component (dihydrolipoyl transacylase): M8231_13860.
(4) Enzyme N6-(dihydrolipoyl)lysine => Enzyme N6-(lipoyl)lysine. Enzyme N6-(dihydrolipoyl)lysine + NAD+ <=> Enzyme N6-(lipoyl)lysine + NADH + H+ (R07618, EC 1.8.1.4). Catalysed by dihydrolipoyl dehydrogenase: lpdA (M8231_04410), lpdA (M8231_07745), lpdA (M8231_12530), lpdA (M8231_13870).
(5) From the product of step 3: 3-Methylbutanoyl-CoA => 3-Methylcrotonyl-CoA. 3-Methylbutanoyl-CoA + FAD <=> 3-Methylcrotonyl-CoA + FADH2 (R04095, EC 1.3.8.4, 1.3.8.7). Catalysed by acyl-CoA dehydrogenase: M8231_09480, M8231_12970, M8231_13010, M8231_13055; isovaleryl-CoA dehydrogenase: M8231_05270.
(6) 3-Methylcrotonyl-CoA => 3-Methylglutaconyl-CoA. ATP + 3-Methylcrotonyl-CoA + HCO3- <=> ADP + Orthophosphate + 3-Methylglutaconyl-CoA (R04138, EC 6.4.1.4). Catalysed by 3-methylcrotonyl-CoA carboxylase alpha subunit: M8231_08285; 3-methylcrotonyl-CoA carboxylase beta subunit: M8231_09250.
(7) 3-Methylglutaconyl-CoA <=> (S)-3-Hydroxy-3-methylglutaryl-CoA. (S)-3-Hydroxy-3-methylglutaryl-CoA <=> 3-Methylglutaconyl-CoA + H2O (R02085, EC 4.2.1.18). Catalysed by methylglutaconyl-CoA hydratase: M8231_05015.
(8) (S)-3-Hydroxy-3-methylglutaryl-CoA => Acetoacetate. (S)-3-Hydroxy-3-methylglutaryl-CoA <=> Acetyl-CoA + Acetoacetate (R01360, EC 4.1.3.4). Catalysed by hydroxymethylglutaryl-CoA lyase: M8231_13485.

[Reaction sequence 2]
(1) Propanoyl-CoA => (S)-Methylmalonyl-CoA. ATP + Propanoyl-CoA + HCO3- <=> ADP + Orthophosphate + (S)-Methylmalonyl-CoA (R01859, EC 6.4.1.3). Catalysed by propionyl-CoA carboxylase alpha subunit: M8231_03265; propionyl-CoA carboxylase beta subunit: M8231_03255.
(2) (S)-Methylmalonyl-CoA <=> (R)-Methylmalonyl-CoA. (R)-Methylmalonyl-CoA <=> (S)-Methylmalonyl-CoA (R02765, EC 5.1.99.1). Catalysed by methylmalonyl-CoA/ethylmalonyl-CoA epimerase: mce (M8231_03280).
(3) (R)-Methylmalonyl-CoA <=> Succinyl-CoA (R00833, EC 5.4.99.2). Catalysed by methylmalonyl-CoA mutase: M8231_03270, scpA (M8231_03275).

[Further reactions]
  L-Leucine <=> 4-Methyl-2-oxopentanoate. L-Leucine + H2O + NAD+ <=> 4-Methyl-2-oxopentanoate + Ammonia + NADH + H+ (R01088, EC 1.4.1.9). Catalysed by leucine dehydrogenase: M8231_10320.
  3-Methyl-2-oxobutanoic acid + Thiamin diphosphate => 2-Methyl-1-hydroxypropyl-ThPP. 3-Methyl-2-oxobutanoic acid + Thiamin diphosphate <=> 2-Methyl-1-hydroxypropyl-ThPP + CO2 (R07599, EC 1.2.4.4). Catalysed by 2-oxoisovalerate dehydrogenase E1 component subunit alpha: M8231_13850; 2-oxoisovalerate dehydrogenase E1 component subunit beta: M8231_13855.
  2-Methyl-1-hydroxypropyl-ThPP + Enzyme N6-(lipoyl)lysine <=> [Dihydrolipoyllysine-residue (2-methylpropanoyl)transferase] S-(2-methylpropanoyl)dihydrolipoyllysine + Thiamin diphosphate (R07600, EC 1.2.4.4). Catalysed by 2-oxoisovalerate dehydrogenase E1 component subunit alpha: M8231_13850; 2-oxoisovalerate dehydrogenase E1 component subunit beta: M8231_13855.
  (S)-3-Methyl-2-oxopentanoic acid + Thiamin diphosphate => 2-Methyl-1-hydroxybutyl-ThPP. (S)-3-Methyl-2-oxopentanoic acid + Thiamin diphosphate <=> 2-Methyl-1-hydroxybutyl-ThPP + CO2 (R07603, EC 1.2.4.4). Catalysed by 2-oxoisovalerate dehydrogenase E1 component subunit alpha: M8231_13850; 2-oxoisovalerate dehydrogenase E1 component subunit beta: M8231_13855.
  Enzyme N6-(lipoyl)lysine + 2-Methyl-1-hydroxybutyl-ThPP => [Dihydrolipoyllysine-residue (2-methylpropanoyl)transferase] S-(2-methylbutanoyl)dihydrolipoyllysine + Thiamin diphosphate. 2-Methyl-1-hydroxybutyl-ThPP + Enzyme N6-(lipoyl)lysine <=> [Dihydrolipoyllysine-residue (2-methylpropanoyl)transferase] S-(2-methylbutanoyl)dihydrolipoyllysine + Thiamin diphosphate (R07604, EC 1.2.4.4). Catalysed by 2-oxoisovalerate dehydrogenase E1 component subunit alpha: M8231_13850; 2-oxoisovalerate dehydrogenase E1 component subunit beta: M8231_13855.
  [Dihydrolipoyllysine-residue (2-methylpropanoyl)transferase] S-(2-methylbutanoyl)dihydrolipoyllysine => (S)-2-Methylbutanoyl-CoA + Enzyme N6-(dihydrolipoyl)lysine. (S)-2-Methylbutanoyl-CoA + Enzyme N6-(dihydrolipoyl)lysine <=> CoA + [Dihydrolipoyllysine-residue (2-methylpropanoyl)transferase] S-(2-methylbutanoyl)dihydrolipoyllysine (R03174, EC 2.3.1.168). Catalysed by 2-oxoisovalerate dehydrogenase E2 component (dihydrolipoyl transacylase): M8231_13860.
  (S)-2-Methylbutanoyl-CoA => 2-Methylbut-2-enoyl-CoA. (S)-2-Methylbutanoyl-CoA + Acceptor <=> 2-Methylbut-2-enoyl-CoA + Reduced acceptor (R03172, EC 1.3.8.7). Catalysed by acyl-CoA dehydrogenase: M8231_09480, M8231_12970, M8231_13010, M8231_13055.
  2-Methylbut-2-enoyl-CoA => (2S,3S)-3-Hydroxy-2-methylbutanoyl-CoA. (2S,3S)-3-Hydroxy-2-methylbutanoyl-CoA <=> 2-Methylbut-2-enoyl-CoA + H2O (R04204, EC 4.2.1.17). Catalysed by 3-hydroxyacyl-CoA dehydrogenase / enoyl-CoA hydratase / 3-hydroxybutyryl-CoA epimerase: M8231_12735.
  (2S,3S)-3-Hydroxy-2-methylbutanoyl-CoA <=> 2-Methylacetoacetyl-CoA. (2S,3S)-3-Hydroxy-2-methylbutanoyl-CoA + NAD+ <=> 2-Methylacetoacetyl-CoA + NADH + H+ (R04203, EC 1.1.1.35). Catalysed by 3-hydroxyacyl-CoA dehydrogenase / enoyl-CoA hydratase / 3-hydroxybutyryl-CoA epimerase: M8231_12735.
  2-Methylacetoacetyl-CoA => Propanoyl-CoA + Acetyl-CoA. Propanoyl-CoA + Acetyl-CoA <=> CoA + 2-Methylacetoacetyl-CoA (R00927, EC 2.3.1.16). Catalysed by acetyl-CoA acyltransferase: M8231_00315, M8231_13015.
  Acetyl-CoA <=> Acetoacetyl-CoA. 2 Acetyl-CoA <=> CoA + Acetoacetyl-CoA (R00238, EC 2.3.1.16, 2.3.1.9). Catalysed by acetyl-CoA C-acetyltransferase: M8231_00315, M8231_13015, M8231_03240, M8231_12740, M8231_13460.
  [Dihydrolipoyllysine-residue (2-methylpropanoyl)transferase] S-(2-methylpropanoyl)dihydrolipoyllysine => 2-Methylpropanoyl-CoA + Enzyme N6-(dihydrolipoyl)lysine. 2-Methylpropanoyl-CoA + Enzyme N6-(dihydrolipoyl)lysine <=> CoA + [Dihydrolipoyllysine-residue (2-methylpropanoyl)transferase] S-(2-methylpropanoyl)dihydrolipoyllysine (R02662, EC 2.3.1.168). Catalysed by 2-oxoisovalerate dehydrogenase E2 component (dihydrolipoyl transacylase): M8231_13860.
  2-Methylpropanoyl-CoA => 2-Methylprop-2-enoyl-CoA. 2-Methylpropanoyl-CoA + Acceptor <=> 2-Methylprop-2-enoyl-CoA + Reduced acceptor (R02661, EC 1.3.8.7). Catalysed by acyl-CoA dehydrogenase: M8231_09480, M8231_12970, M8231_13010, M8231_13055.
  2-Methylprop-2-enoyl-CoA => (S)-3-Hydroxyisobutyryl-CoA. 2-Methylprop-2-enoyl-CoA + H2O <=> (S)-3-Hydroxyisobutyryl-CoA (R04224, EC 4.2.1.17). Catalysed by 3-hydroxyacyl-CoA dehydrogenase / enoyl-CoA hydratase / 3-hydroxybutyryl-CoA epimerase: M8231_12735.
  (S)-3-Hydroxyisobutyrate <=> (S)-Methylmalonate semialdehyde. (S)-3-Hydroxyisobutyrate + NAD+ <=> (S)-Methylmalonate semialdehyde + NADH + H+ (R05066, EC 1.1.1.31). Catalysed by 3-hydroxyisobutyrate dehydrogenase: mmsB (M8231_03225).
  3-Methylcrotonyl-CoA <=> 3-Hydroxyisovaleryl-CoA. 3-Hydroxyisovaleryl-CoA <=> 3-Methylcrotonyl-CoA + H2O (R04137, EC 4.2.1.17). Catalysed by 3-hydroxyacyl-CoA dehydrogenase / enoyl-CoA hydratase / 3-hydroxybutyryl-CoA epimerase: M8231_12735.
  Acetoacetate <=> Acetoacetyl-CoA. Succinyl-CoA + Acetoacetate <=> Succinate + Acetoacetyl-CoA (R00410, EC 2.8.3.5). Catalysed by 3-oxoacid CoA-transferase subunit A: M8231_03845; 3-oxoacid CoA-transferase subunit B: M8231_03840.
  L-Valine <=> 3-Methyl-2-oxobutanoic acid. L-Valine + 2-Oxoglutarate <=> 3-Methyl-2-oxobutanoic acid + L-Glutamate (R01214, EC 2.6.1.42). Catalysed by branched-chain amino acid aminotransferase: M8231_01355, M8231_02320.
  L-Valine <=> 3-Methyl-2-oxobutanoic acid. L-Valine + H2O + NAD+ <=> 3-Methyl-2-oxobutanoic acid + Ammonia + NADH + H+ (R01434, EC 1.4.1.9). Catalysed by leucine dehydrogenase: M8231_10320.
  2-Methyl-3-oxopropanoate => Propanoyl-CoA. 2-Methyl-3-oxopropanoate + CoA + NAD+ <=> Propanoyl-CoA + CO2 + NADH + H+ (R00922, EC 1.2.1.27). Catalysed by malonate-semialdehyde dehydrogenase (acetylating) / methylmalonate-semialdehyde dehydrogenase: M8231_03210, M8231_13095.
  L-Isoleucine <=> (S)-3-Methyl-2-oxopentanoic acid. L-Isoleucine + 2-Oxoglutarate <=> (S)-3-Methyl-2-oxopentanoic acid + L-Glutamate (R02199, EC 2.6.1.42). Catalysed by branched-chain amino acid aminotransferase: M8231_01355, M8231_02320.

The pathway described above: Valine, leucine and isoleucine degradation - Brevundimonas albigilva
KEGG pathway balb00280
Class: Metabolism > Amino acid metabolism

[Modules complete in this genome]
  Leucine degradation, leucine => acetoacetate + acetyl-CoA (M00036)
  Propanoyl-CoA metabolism, propanoyl-CoA => succinyl-CoA (M00741)
